# Protein modification > glycosylation > N-linked glycosylation > dolichol-phosphate biosynthesis > cis-prenyltransferase (LEW1)

Organism: Spirodela polyrhiza
Source: MapMan bin assignment (PLAZA 5.0)

Genes assigned to this bin (1):
- Spipo2G0102200

Identifier: 18.1.1.1.3
Parent bin: Protein modification > glycosylation > N-linked glycosylation > dolichol-phosphate biosynthesis
